AGORA2 Proteus vulgaris NCTC10376: Pyruvate metabolism
Organism: Proteus vulgaris NCTC10376
21 reactions and 30 genes.
Reactions are grouped by the subsystem they have in other AGORA2 strains.

reaction | equation | compartment | EC | gene rule | PMID
AKGS: 2-Oxogluterate synthase | CO2 + NADH + Succinyl-CoA => 2-Oxoglutarate + CoA + NAD+ | cytoplasm | 1.2.4.2, 1.8.1.4, 2.3.1.61 | Proteus_vulgaris_NCTC10376__.RAST.CDS.1019 or Proteus_vulgaris_NCTC10376__.RAST.CDS.1018 | -
ALCD19: alcohol dehydrogenase (glycerol) | D-Glyceraldehyde + H+ + NADH <=> Glycerol + NAD+ | cytoplasm | 1.1.1.1 | Proteus_vulgaris_NCTC10376__.RAST.CDS.920 or Proteus_vulgaris_NCTC10376__.RAST.CDS.3878 | -
ALCD4: alcohol dehydrogenase (butanol) | butanol + NAD+ <=> Butanal + H+ + NADH | cytoplasm | 1.1.1.- | Proteus_vulgaris_NCTC10376__.RAST.CDS.3843 and unknown gene | -
LCADi: Lactaldehyde Dehydrogenase | H2O + (S)-lactaldehyde + NAD+ => 2 H+ + L-lactate + NADH | cytoplasm | 1.2.1.22 | Proteus_vulgaris_NCTC10376__.RAST.CDS.3074 | -
ME2: Malic Enzyme (NADP) | L-malate + NADP+ => CO2 + NADPH + Pyruvate | cytoplasm | 1.1.1.40 | Proteus_vulgaris_NCTC10376__.RAST.CDS.3728 | -
LDH_D: D-Lactate Dehydrogenase | D-lactate + NAD+ <=> H+ + NADH + Pyruvate | cytoplasm | 1.1.1.28 | Proteus_vulgaris_NCTC10376__.RAST.CDS.756 or Proteus_vulgaris_NCTC10376__.RAST.CDS.4019 | -
PFL: pyruvate formate lyase | CoA + Pyruvate => Acetyl-CoA + Formate | cytoplasm | 2.3.1.54 | Proteus_vulgaris_NCTC10376__.RAST.CDS.2608 or Proteus_vulgaris_NCTC10376__.RAST.CDS.3251 or Proteus_vulgaris_NCTC10376__.RAST.CDS.871 or Proteus_vulgaris_NCTC10376__.RAST.CDS.872 or Proteus_vulgaris_NCTC10376__.RAST.CDS.2609 | -
ACALD: acetaldehyde dehydrogenase (acetylating) | Acetaldehyde + CoA + NAD+ <=> Acetyl-CoA + H+ + NADH | cytoplasm | 1.2.1.10 | Proteus_vulgaris_NCTC10376__.RAST.CDS.2605 or Proteus_vulgaris_NCTC10376__.RAST.CDS.3878 | -
ACCOACL: Acetyl-CoA:carbon-dioxide ligase (ADP-forming) | Acetyl-CoA + Carboxybiotin-carboxyl-carrier protein => Holocarboxylase (biotin covalent bound to Lys residue of apoC) + Malonyl-CoA | cytoplasm | 6.4.1.2 | (Proteus_vulgaris_NCTC10376__.RAST.CDS.4112 or Proteus_vulgaris_NCTC10376__.RAST.CDS.2908) and Proteus_vulgaris_NCTC10376__.RAST.CDS.3360 | -
PTAr: phosphotransacetylase | Acetyl-CoA + phosphate <=> Acetyl phosphate + CoA | cytoplasm | 2.3.1.8 | Proteus_vulgaris_NCTC10376__.RAST.CDS.3375 | -
ACKr: acetate kinase | Acetate + ATP <=> Acetyl phosphate + ADP | cytoplasm | 2.7.2.1 | Proteus_vulgaris_NCTC10376__.RAST.CDS.3376 | -
ACYP_2: acylphosphatase (2) | Acetyl phosphate + H2O => Acetate + H+ + phosphate | cytoplasm | 3.6.1.7 | Proteus_vulgaris_NCTC10376__.RAST.CDS.820 | -
POX: pyruvate oxidase | H2O + Pyruvate + Ubiquinone-8 => Acetate + CO2 + Ubiquinol-8 | cytoplasm | 1.2.2.2 | Proteus_vulgaris_NCTC10376__.RAST.CDS.2009 | -
PYRDC: pyruvate decarboxylase | H+ + Pyruvate => Acetaldehyde + CO2 | cytoplasm | 4.1.1.1 | Proteus_vulgaris_NCTC10376__.RAST.CDS.758 | -
PPCr: phosphoenolpyruvate carboxylase, reversible | H+ + Oxaloacetate + phosphate <=> CO2 + H2O + Phosphoenolpyruvate | cytoplasm | 4.1.1.31 | Proteus_vulgaris_NCTC10376__.RAST.CDS.2018 | -
DHAPT: Dihydroxyacetone phosphotransferase | glycerone + Phosphoenolpyruvate => Dihydroxyacetone phosphate + Pyruvate | cytoplasm | 2.7.1.121 | Proteus_vulgaris_NCTC10376__.RAST.CDS.2767 or Proteus_vulgaris_NCTC10376__.RAST.CDS.2767 or Proteus_vulgaris_NCTC10376__.RAST.CDS.2767 or Proteus_vulgaris_NCTC10376__.RAST.CDS.2768 or Proteus_vulgaris_NCTC10376__.RAST.CDS.2767 or Proteus_vulgaris_NCTC10376__.RAST.CDS.2769 | -
MGSA: Methylglyoxal Synthase | Dihydroxyacetone phosphate => methylglyoxal + phosphate | cytoplasm | 4.2.3.3 | Proteus_vulgaris_NCTC10376__.RAST.CDS.823 | -
LGTHL: Lactoylglutathione Lyase | Reduced glutathione + methylglyoxal => (R)-S-lactoylglutathionate(1-) | cytoplasm | 4.4.1.5 | Proteus_vulgaris_NCTC10376__.RAST.CDS.438 | -
GLYOX: Hydroxyacylglutathione Hydrolase | H2O + (R)-S-lactoylglutathionate(1-) => Reduced glutathione + H+ + D-lactate | cytoplasm | 3.1.2.6 | Proteus_vulgaris_NCTC10376__.RAST.CDS.1276 | -
D_LACD: D-Lactate dehydrogenase irreversible | 2 Ferricytochrome c + D-lactate => 2 Ferrocytochrome C + 2 H+ + Pyruvate | cytoplasm | 1.1.2.4, 1.1.2.5 | Proteus_vulgaris_NCTC10376__.RAST.CDS.756 or Proteus_vulgaris_NCTC10376__.RAST.CDS.4019 | -
LDH_D2: D-lactate dehydrogenase | D-lactate + Ubiquinone-8 => Pyruvate + Ubiquinol-8 | cytoplasm | 1.1.2.4 | Proteus_vulgaris_NCTC10376__.RAST.CDS.756 or Proteus_vulgaris_NCTC10376__.RAST.CDS.4019 | -

Genes: Proteus_vulgaris_NCTC10376__.RAST.CDS.2605, Proteus_vulgaris_NCTC10376__.RAST.CDS.3878, Proteus_vulgaris_NCTC10376__.RAST.CDS.4112, Proteus_vulgaris_NCTC10376__.RAST.CDS.2908, Proteus_vulgaris_NCTC10376__.RAST.CDS.3360, Proteus_vulgaris_NCTC10376__.RAST.CDS.3376, Proteus_vulgaris_NCTC10376__.RAST.CDS.820, Proteus_vulgaris_NCTC10376__.RAST.CDS.1019, Proteus_vulgaris_NCTC10376__.RAST.CDS.1018, Proteus_vulgaris_NCTC10376__.RAST.CDS.920, Proteus_vulgaris_NCTC10376__.RAST.CDS.3843, Proteus_vulgaris_NCTC10376__.RAST.CDS.2767, Proteus_vulgaris_NCTC10376__.RAST.CDS.2768, Proteus_vulgaris_NCTC10376__.RAST.CDS.2769, Proteus_vulgaris_NCTC10376__.RAST.CDS.756, Proteus_vulgaris_NCTC10376__.RAST.CDS.4019, Proteus_vulgaris_NCTC10376__.RAST.CDS.1276, Proteus_vulgaris_NCTC10376__.RAST.CDS.3074, Proteus_vulgaris_NCTC10376__.RAST.CDS.438, Proteus_vulgaris_NCTC10376__.RAST.CDS.3728, Proteus_vulgaris_NCTC10376__.RAST.CDS.823, Proteus_vulgaris_NCTC10376__.RAST.CDS.2608, Proteus_vulgaris_NCTC10376__.RAST.CDS.3251, Proteus_vulgaris_NCTC10376__.RAST.CDS.871, Proteus_vulgaris_NCTC10376__.RAST.CDS.872, Proteus_vulgaris_NCTC10376__.RAST.CDS.2609, Proteus_vulgaris_NCTC10376__.RAST.CDS.2009, Proteus_vulgaris_NCTC10376__.RAST.CDS.2018, Proteus_vulgaris_NCTC10376__.RAST.CDS.3375, Proteus_vulgaris_NCTC10376__.RAST.CDS.758